Organism: Davidia involucrata
Source: MapMan bin assignment (PLAZA 5.0)

Genes assigned to this bin (4):
Dinv06973, Dinv03750, Dinv35687, Dinv07254

MapMan bin: Photosynthesis > photophosphorylation > photosystem II > assembly > assembly factor (TerC)
Identifier: 1.1.1.3.17
Parent bin: Photosynthesis > photophosphorylation > photosystem II > assembly
